Transport, Inner Membrane in Sporanaerobacter acetigenes DSM 13106
Subsystem of EMBL GEMs Sporanaerobacter acetigenes DSM 13106, a genome-scale metabolic model of Sporanaerobacter acetigenes DSM 13106. It holds 80 reactions and 35 genes.
The model file names no subsystems; reactions are grouped by the subsystem or pathway that their identifiers have in BiGG, VMH, KEGG or MetaCyc, so a group may be only a fragment of its pathway.

reaction | equation | compartment | EC | gene rule | PMID
12DGR120tipp: 1,2 diacylglycerol transport via flipping (periplasm to cytoplasm, n-C12:0) | 1,2-Diacyl-sn-glycerol (didodecanoyl, n-C12:0) [periplasm] -> 1,2-Diacyl-sn-glycerol (didodecanoyl, n-C12:0) [cytosol] | several | - | - | -
12DGR140tipp: 1,2 diacylglycerol transport via flipping (periplasm to cytoplasm, n-C14:0) | 1,2-Diacyl-sn-glycerol (ditetradecanoyl, n-C14:0) [periplasm] -> 1,2-Diacyl-sn-glycerol (ditetradecanoyl, n-C14:0) [cytosol] | several | - | - | -
12DGR160tipp: 1,2 diacylglycerol transport via flipping (periplasm to cytoplasm, n-C16:0) | 1,2-Diacyl-sn-glycerol (dihexadecanoyl, n-C16:0) [periplasm] -> 1,2-Diacyl-sn-glycerol (dihexadecanoyl, n-C16:0) [cytosol] | several | - | - | -
12DGR161tipp: 1,2 diacylglycerol transport via flipping (periplasm to cytoplasm, n-C16:1) | 1,2-Diacyl-sn-glycerol (dihexadec-9-enoyl, n-C16:1) [periplasm] -> 1,2-Diacyl-sn-glycerol (dihexadec-9-enoyl, n-C16:1) [cytosol] | several | - | - | -
12DGR180tipp: 1,2 diacylglycerol transport via flipping (periplasm to cytoplasm, n-C18:0) | 1,2-Diacyl-sn-glycerol (dioctadecanoyl, n-C18:0) [periplasm] -> 1,2-Diacyl-sn-glycerol (dioctadecanoyl, n-C18:0) [cytosol] | several | - | - | -
12DGR181tipp: 1,2 diacylglycerol transport via flipping (periplasm to cytoplasm, n-C18:1) | 1,2-Diacyl-sn-glycerol (dioctadec-11-enoyl, n-C18:1) [periplasm] -> 1,2-Diacyl-sn-glycerol (dioctadec-11-enoyl, n-C18:1) [cytosol] | several | - | - | -
12PPDRtpp: (R)-Propane-1,2-diol facilitated transport (periplasm) | (R)-Propane-1,2-diol [periplasm] <-> (R)-Propane-1,2-diol [cytosol] | several | - | - | -
2AGPE120tipp: 2-Acyl-sn-glycero-3-phosphoethanolamine (n-C12:0) transporter via facilitated diffusion (periplasm) | 2-Acyl-sn-glycero-3-phosphoethanolamine (n-C12:0) [periplasm] -> 2-Acyl-sn-glycero-3-phosphoethanolamine (n-C12:0) [cytosol] | several | - | - | -
2AGPE140tipp: 2-Acyl-sn-glycero-3-phosphoethanolamine (n-C14:0) transporter via facilitated diffusion (periplasm) | 2-Acyl-sn-glycero-3-phosphoethanolamine (n-C14:0) [periplasm] -> 2-Acyl-sn-glycero-3-phosphoethanolamine (n-C14:0) [cytosol] | several | - | - | -
2AGPE141tipp: 2-Acyl-sn-glycero-3-phosphoethanolamine (n-C14:1) transporter via facilitated diffusion (periplasm) | 2-Acyl-sn-glycero-3-phosphoethanolamine (n-C14:1) [periplasm] -> 2-Acyl-sn-glycero-3-phosphoethanolamine (n-C14:1) [cytosol] | several | - | - | -
2AGPE160tipp: 2-Acyl-sn-glycero-3-phosphoethanolamine (n-C16:0) transporter via facilitated diffusion (periplasm) | 2-Acyl-sn-glycero-3-phosphoethanolamine (n-C16:0) [periplasm] -> 2-Acyl-sn-glycero-3-phosphoethanolamine (n-C16:0) [cytosol] | several | - | - | -
2AGPE180tipp: 2-Acyl-sn-glycero-3-phosphoethanolamine (n-C18:0) transporter via facilitated diffusion (periplasm) | 2-Acyl-sn-glycero-3-phosphoethanolamine (n-C18:0) [periplasm] -> 2-Acyl-sn-glycero-3-phosphoethanolamine (n-C18:0) [cytosol] | several | - | - | -
2AGPE181tipp: 2-Acyl-sn-glycero-3-phosphoethanolamine (n-C18:1) transporter via facilitated diffusion (periplasm) | 2-Acyl-sn-glycero-3-phosphoethanolamine (n-C18:1) [periplasm] -> 2-Acyl-sn-glycero-3-phosphoethanolamine (n-C18:1) [cytosol] | several | - | - | -
2AGPG160tipp: 2-Acyl-sn-glycero-3-phosphoglycerol (n-C16:0) transporter via facilitated diffusion (periplasm) | 2-Acyl-sn-glycero-3-phosphoglycerol (n-C16:0) [periplasm] -> 2-Acyl-sn-glycero-3-phosphoglycerol (n-C16:0) [cytosol] | several | - | - | -
2AGPG161tipp: 2-Acyl-sn-glycero-3-phosphoglycerol (n-C16:1) transporter via facilitated diffusion (periplasm) | 2-Acyl-sn-glycero-3-phosphoglycerol (n-C16:1) [periplasm] -> 2-Acyl-sn-glycero-3-phosphoglycerol (n-C16:1) [cytosol] | several | - | - | -
2AGPG181tipp: 2-Acyl-sn-glycero-3-phosphoglycerol (n-C18:1) transporter via facilitated diffusion (periplasm) | 2-Acyl-sn-glycero-3-phosphoglycerol (n-C18:1) [periplasm] -> 2-Acyl-sn-glycero-3-phosphoglycerol (n-C18:1) [cytosol] | several | - | - | -
2OBUTt2ipp: 2-oxobutanoate transport out via proton symport (periplasm) | 2-Oxobutanoate [cytosol] + H+ [cytosol] -> H+ [periplasm] + 2-Oxobutanoate [periplasm] | several | - | - | -
3MBt2pp: H+/Isovalerate symport (periplasm) | H+ [periplasm] + 3-Methylbutanoic acid [periplasm] -> H+ [cytosol] + 3-Methylbutanoic acid [cytosol] | several | - | - | -
3OXOADPt_pp: 3OXOADPt LPAREN pp RPAREN | H+ [periplasm] + 3-Oxoadipate [periplasm] <-> H+ [cytosol] + 3-Oxoadipate [cytosol] | several | - | - | -
4HOXPACt2pp: 4 hydroxyphenylacetate transport in via proton symport periplasm | H+ [periplasm] + 4-Hydroxyphenylacetate [periplasm] -> H+ [cytosol] + 4-Hydroxyphenylacetate [cytosol] | several | - | WP_072743470.1 | -
4HTHRtrpp: 4-hydroxy-L-threonine transport | H+ [periplasm] + 4-Hydroxy-L-threonine [periplasm] <-> 4-Hydroxy-L-threonine [cytosol] + H+ [cytosol] | several | - | - | -
5DGLCNt2rpp: 5-Dehydro-D-gluconate transport via proton symport, reversible (periplasm) | 5-Dehydro-D-gluconate [periplasm] + H+ [periplasm] <-> 5-Dehydro-D-gluconate [cytosol] + H+ [cytosol] | several | - | - | -
ACACt2pp: Acetoacetate transport via proton symport  (periplasm) | Acetoacetate [periplasm] + H+ [periplasm] <-> Acetoacetate [cytosol] + H+ [cytosol] | several | - | WP_072742761.1 | -
ACMUMptspp: N-acetylmuramate transport via PEP:Pyr PTS (periplasm) | Phosphoenolpyruvate [cytosol] + N-Acetylmuramate [periplasm] -> N-acetylmuramate 6-phosphate [cytosol] + Pyruvate [cytosol] | several | - | - | -
ADEt2rpp: Adenine transport via proton symport (reversible) (periplasm) | Adenine [periplasm] + H+ [periplasm] <-> Adenine [cytosol] + H+ [cytosol] | several | - | WP_072745046.1 | -
ALAALAabcpp: D-alanyl-D-alanine (DalaDala) transport via ABC system (periplasm) | ATP [cytosol] + H2O [cytosol] + D-Alanyl-D-alanine [periplasm] -> ADP [cytosol] + D-Alanyl-D-alanine [cytosol] + H+ [cytosol] + Phosphate [cytosol] | several | - | (WP_072743693.1 and WP_072743695.1 and WP_072743828.1 and WP_072744760.1 and WP_072744761.1) or (WP_072743695.1 and WP_072743698.1 and WP_072744758.1 and WP_072744760.1 and WP_072744762.1) or (WP_072743695.1 and WP_072743828.1 and WP_072744758.1 and WP_072744760.1 and WP_072744761.1) | -
ALAt4pp: L-alanine transport in via sodium symport (periplasm) | L-Alanine [periplasm] + Sodium [periplasm] -> L-Alanine [cytosol] + Sodium [cytosol] | several | - | WP_072743884.1 or WP_072745060.1 or WP_072745061.1 | -
BUTt2rpp: Butyrate transport via proton symport, reversible (periplasm) | Butyrate (n-C4:0) [periplasm] + H+ [periplasm] <-> Butyrate (n-C4:0) [cytosol] + H+ [cytosol] | several | - | WP_072742761.1 | -
CA2abcpp: Calcium transport via ABC system (periplasm) | ATP [cytosol] + H2O [cytosol] + Calcium [periplasm] -> ADP [cytosol] + Calcium [cytosol] + H+ [cytosol] + Phosphate [cytosol] | several | 3.6.3.8 | - | -
CGLYabcpp: L-Cysteinylglycine (Cys-Gly) transport via ABC system (periplasm) | ATP [cytosol] + H2O [cytosol] + Cys-Gly [periplasm] -> ADP [cytosol] + Cys-Gly [cytosol] + H+ [cytosol] + Phosphate [cytosol] | several | - | (WP_072743693.1 and WP_072743695.1 and WP_072743828.1 and WP_072744760.1 and WP_072744761.1) or (WP_072743695.1 and WP_072743698.1 and WP_072744758.1 and WP_072744760.1 and WP_072744762.1) or (WP_072743695.1 and WP_072743828.1 and WP_072744758.1 and WP_072744760.1 and WP_072744761.1) | -
DALAt2pp: D-alanine transport in via proton symport (periplasm) | D-Alanine [periplasm] + H+ [periplasm] -> D-Alanine [cytosol] + H+ [cytosol] | several | - | - | -
FE2Gabcpp: Iron (II) transport via ABC system (GTP) (periplasm) | GTP [cytosol] + H2O [cytosol] + Fe2+ [periplasm] -> Fe2+ [cytosol] + GDP [cytosol] + H+ [cytosol] + Phosphate [cytosol] | several | - | WP_072743360.1 | -
FE3Gabcpp: Iron (III) transport via ABC system (GTP) (periplasm) | GTP [cytosol] + H2O [cytosol] + Fe3+ [periplasm] -> Fe3+ [cytosol] + GDP [cytosol] + H+ [cytosol] + Phosphate [cytosol] | several | - | WP_072743360.1 | -
FEENTER2tpp: Enterochelin transport2 via ABC system periplasm | ATP [cytosol] + Enterochelin [cytosol] + H2O [cytosol] -> ADP [cytosol] + H+ [cytosol] + Phosphate [cytosol] + Enterochelin [periplasm] | several | - | WP_084604202.1 | -
FRULYSt2pp: Fructoselysine transport via proton symport (periplasm) | Fructoselysine [periplasm] + H+ [periplasm] -> Fructoselysine [cytosol] + H+ [cytosol] | several | - | - | -
FRUpts2pp: Fructose transport via PEP:Pyr PTS (f6p generating) (periplasm) | Phosphoenolpyruvate [cytosol] + D-Fructose [periplasm] -> D-Fructose 6-phosphate [cytosol] + Pyruvate [cytosol] | several | - | WP_072743589.1 and WP_072743591.1 and WP_072743817.1 and WP_072744275.1 | -
GLCptspp: D-glucose transport via PEP:Pyr PTS (periplasm) | Phosphoenolpyruvate [cytosol] + D-Glucose [periplasm] -> D-Glucose 6-phosphate [cytosol] + Pyruvate [cytosol] | several | - | (WP_072744010.1 and WP_072744275.1) or (WP_072743589.1 and WP_072743591.1 and WP_072743817.1 and WP_072744275.1) | -
GLYCtpp: Glycerol transport via channel (periplasm) | Glycerol [cytosol] <-> Glycerol [periplasm] | several | - | none (spontaneous) | -
GLYt4pp: Glycine transport in via sodium symport (periplasm) | Glycine [periplasm] + Sodium [periplasm] -> Glycine [cytosol] + Sodium [cytosol] | several | - | WP_072743884.1 or WP_072745060.1 or WP_072745061.1 | -
GUAt2pp: Guanine transport in via proton symport (periplasm) | Guanine [periplasm] + H+ [periplasm] -> Guanine [cytosol] + H+ [cytosol] | several | - | WP_072745046.1 | -
H2Otpp: H2O transport via diffusion (periplasm) | H2O [periplasm] <-> H2O [cytosol] | several | - | none (spontaneous) | -
HEXt2rpp: Hexanoate transport via proton symport, reversible (periplasm) | H+ [periplasm] + Hexanoate (n-C6:0) [periplasm] <-> H+ [cytosol] + Hexanoate (n-C6:0) [cytosol] | several | - | WP_072742761.1 | -
HXANt2pp: Hypoxanthine transport in via proton symport (periplasm) | H+ [periplasm] + Hypoxanthine [periplasm] -> H+ [cytosol] + Hypoxanthine [cytosol] | several | - | WP_072745046.1 | -
ILEabcpp: L-isoleucine transport via ABC system (periplasm) | ATP [cytosol] + H2O [cytosol] + L-Isoleucine [periplasm] -> ADP [cytosol] + H+ [cytosol] + L-Isoleucine [cytosol] + Phosphate [cytosol] | several | - | WP_072743798.1 and WP_072743799.1 and WP_072743800.1 and WP_072743801.1 and WP_072743802.1 | -
LALALGLUtpp: L-alanyl-L-glutamate transport in via proton symport (periplasm) | L-alanine-L-glutamate [periplasm] + H+ [periplasm] -> L-alanine-L-glutamate [cytosol] + H+ [cytosol] | several | - | - | -
MELIBt2pp: Melibiose transport in via symport (periplasm) | H+ [periplasm] + Melibiose [periplasm] -> H+ [cytosol] + Melibiose [cytosol] | several | - | WP_072742543.1 | -
NACtpp: Nicotinic acid uptake (periplasm) | Nicotinate [periplasm] -> Nicotinate [cytosol] | several | - | - | -
PA120abcpp: Phosphatidate transport via ABC system (n-C12:0, periplasm) | ATP [cytosol] + H2O [cytosol] + 1,2-didodecanoyl-sn-glycerol 3-phosphate [cytosol] -> ADP [cytosol] + H+ [cytosol] + Phosphate [cytosol] + 1,2-didodecanoyl-sn-glycerol 3-phosphate [periplasm] | several | - | WP_072743974.1 or WP_072745110.1 | -
PA140abcpp: Phosphatidate transport via ABC system (n-C14:0, periplasm) | ATP [cytosol] + H2O [cytosol] + 1,2-ditetradecanoyl-sn-glycerol 3-phosphate [cytosol] -> ADP [cytosol] + H+ [cytosol] + Phosphate [cytosol] + 1,2-ditetradecanoyl-sn-glycerol 3-phosphate [periplasm] | several | - | WP_072743974.1 or WP_072745110.1 | -
PA160abcpp: Phosphatidate transport via ABC system (n-C16:0, periplasm) | ATP [cytosol] + H2O [cytosol] + 1,2-dihexadecanoyl-sn-glycerol 3-phosphate [cytosol] -> ADP [cytosol] + H+ [cytosol] + Phosphate [cytosol] + 1,2-dihexadecanoyl-sn-glycerol 3-phosphate [periplasm] | several | - | WP_072743974.1 or WP_072745110.1 | -
PA161abcpp: Phosphatidate transport via ABC system (n-C16:1, periplasm) | ATP [cytosol] + H2O [cytosol] + 1,2-dihexadec-9-enoyl-sn-glycerol 3-phosphate [cytosol] -> ADP [cytosol] + H+ [cytosol] + Phosphate [cytosol] + 1,2-dihexadec-9-enoyl-sn-glycerol 3-phosphate [periplasm] | several | - | WP_072743974.1 or WP_072745110.1 | -
PA180abcpp: Phosphatidate transport via ABC system (n-C18:0, periplasm) | ATP [cytosol] + H2O [cytosol] + 1,2-dioctadecanoyl-sn-glycerol 3-phosphate [cytosol] -> ADP [cytosol] + H+ [cytosol] + Phosphate [cytosol] + 1,2-dioctadecanoyl-sn-glycerol 3-phosphate [periplasm] | several | - | WP_072743974.1 or WP_072745110.1 | -
PA181abcpp: Phosphatidate transport via ABC system (n-C18:1, periplasm) | ATP [cytosol] + H2O [cytosol] + 1,2-dioctadec-11-enoyl-sn-glycerol 3-phosphate [cytosol] -> ADP [cytosol] + H+ [cytosol] + Phosphate [cytosol] + 1,2-dioctadec-11-enoyl-sn-glycerol 3-phosphate [periplasm] | several | - | WP_072743974.1 or WP_072745110.1 | -
PE120abcpp: Phosphatidylethanolamine transport via ABC system (n-C12:0, periplasm) | ATP [cytosol] + H2O [cytosol] + Phosphatidylethanolamine (didodecanoyl, n-C12:0) [cytosol] -> ADP [cytosol] + H+ [cytosol] + Phosphate [cytosol] + Phosphatidylethanolamine (didodecanoyl, n-C12:0) [periplasm] | several | - | WP_072743974.1 or WP_072745110.1 | -
PE140abcpp: Phosphatidylethanolamine transport via ABC system (n-C14:0, periplasm) | ATP [cytosol] + H2O [cytosol] + Phosphatidylethanolamine (ditetradecanoyl, n-C14:0) [cytosol] -> ADP [cytosol] + H+ [cytosol] + Phosphate [cytosol] + Phosphatidylethanolamine (ditetradecanoyl, n-C14:0) [periplasm] | several | - | WP_072743974.1 or WP_072745110.1 | -
PE141abcpp: Phosphatidylethanolamine transport via ABC system (n-C14:1, periplasm) | ATP [cytosol] + H2O [cytosol] + Phosphatidylethanolamine (ditetradec-7-enoyl, n-C14:1) [cytosol] -> ADP [cytosol] + H+ [cytosol] + Phosphate [cytosol] + Phosphatidylethanolamine (ditetradec-7-enoyl, n-C14:1) [periplasm] | several | - | WP_072743974.1 or WP_072745110.1 | -
PE160abcpp: Phosphatidylethanolamine transport via ABC system (n-C16:0, periplasm) | ATP [cytosol] + H2O [cytosol] + Phosphatidylethanolamine (dihexadecanoyl, n-C16:0) [cytosol] -> ADP [cytosol] + H+ [cytosol] + Phosphate [cytosol] + Phosphatidylethanolamine (dihexadecanoyl, n-C16:0) [periplasm] | several | - | WP_072743974.1 or WP_072745110.1 | -
PE180abcpp: Phosphatidylethanolamine transport via ABC system (n-C18:0, periplasm) | ATP [cytosol] + H2O [cytosol] + Phosphatidylethanolamine (dioctadecanoyl, n-C18:0) [cytosol] -> ADP [cytosol] + H+ [cytosol] + Phosphate [cytosol] + Phosphatidylethanolamine (dioctadecanoyl, n-C18:0) [periplasm] | several | - | WP_072743974.1 or WP_072745110.1 | -
PE181abcpp: Phosphatidylethanolamine transport via ABC system (n-C18:1, periplasm) | ATP [cytosol] + H2O [cytosol] + Phosphatidylethanolamine (dioctadec-11-enoyl, n-C18:1) [cytosol] -> ADP [cytosol] + H+ [cytosol] + Phosphate [cytosol] + Phosphatidylethanolamine (dioctadec-11-enoyl, n-C18:1) [periplasm] | several | - | WP_072743974.1 or WP_072745110.1 | -
PG120abcpp: Phosphatidylglycerol transport via ABC system (n-C12:0, periplasm) | ATP [cytosol] + H2O [cytosol] + Phosphatidylglycerol (didodecanoyl, n-C12:0) [cytosol] -> ADP [cytosol] + H+ [cytosol] + Phosphate [cytosol] + Phosphatidylglycerol (didodecanoyl, n-C12:0) [periplasm] | several | - | WP_072743974.1 or WP_072745110.1 | -
PG140abcpp: Phosphatidylglycerol transport via ABC system (n-C14:0, periplasm) | ATP [cytosol] + H2O [cytosol] + Phosphatidylglycerol (ditetradecanoyl, n-C14:0) [cytosol] -> ADP [cytosol] + H+ [cytosol] + Phosphate [cytosol] + Phosphatidylglycerol (ditetradecanoyl, n-C14:0) [periplasm] | several | - | WP_072743974.1 or WP_072745110.1 | -
PG160abcpp: Phosphatidylglycerol transport via ABC system (n-C16:0, periplasm) | ATP [cytosol] + H2O [cytosol] + Phosphatidylglycerol (dihexadecanoyl, n-C16:0) [cytosol] -> ADP [cytosol] + H+ [cytosol] + Phosphate [cytosol] + Phosphatidylglycerol (dihexadecanoyl, n-C16:0) [periplasm] | several | - | WP_072743974.1 or WP_072745110.1 | -
PG161abcpp: Phosphatidylglycerol transport via ABC system (n-C16:1, periplasm) | ATP [cytosol] + H2O [cytosol] + Phosphatidylglycerol (dihexadec-9-enoyl, n-C16:1) [cytosol] -> ADP [cytosol] + H+ [cytosol] + Phosphate [cytosol] + Phosphatidylglycerol (dihexadec-9-enoyl, n-C16:1) [periplasm] | several | - | WP_072743974.1 or WP_072745110.1 | -
PG180abcpp: Phosphatidylglycerol transport via ABC system (n-C18:0, periplasm) | ATP [cytosol] + H2O [cytosol] + Phosphatidylglycerol (dioctadecanoyl, n-C18:0) [cytosol] -> ADP [cytosol] + H+ [cytosol] + Phosphate [cytosol] + Phosphatidylglycerol (dioctadecanoyl, n-C18:0) [periplasm] | several | - | WP_072743974.1 or WP_072745110.1 | -
PG181abcpp: Phosphatidylglycerol transport via ABC system (n-C18:1, periplasm) | ATP [cytosol] + H2O [cytosol] + Phosphatidylglycerol (dioctadec-11-enoyl, n-C18:1) [cytosol] -> ADP [cytosol] + H+ [cytosol] + Phosphate [cytosol] + Phosphatidylglycerol (dioctadec-11-enoyl, n-C18:1) [periplasm] | several | - | WP_072743974.1 or WP_072745110.1 | -
PGP120abcpp: Phosphatidylglycerophosphate transport via ABC system (n-C12:0, periplasm) | ATP [cytosol] + H2O [cytosol] + Phosphatidylglycerophosphate (didodecanoyl, n-C12:0) [cytosol] -> ADP [cytosol] + H+ [cytosol] + Phosphate [cytosol] + Phosphatidylglycerophosphate (didodecanoyl, n-C12:0) [periplasm] | several | - | WP_072743974.1 or WP_072745110.1 | -
PGP160abcpp: Phosphatidylglycerophosphate transport via ABC system (n-C16:0, periplasm) | ATP [cytosol] + H2O [cytosol] + Phosphatidylglycerophosphate (dihexadecanoyl, n-C16:0) [cytosol] -> ADP [cytosol] + H+ [cytosol] + Phosphate [cytosol] + Phosphatidylglycerophosphate (dihexadecanoyl, n-C16:0) [periplasm] | several | - | WP_072743974.1 or WP_072745110.1 | -
PGP180abcpp: Phosphatidylglycerophosphate transport via ABC system (n-C18:0, periplasm) | ATP [cytosol] + H2O [cytosol] + Phosphatidylglycerophosphate (dioctadecanoyl, n-C18:0) [cytosol] -> ADP [cytosol] + H+ [cytosol] + Phosphate [cytosol] + Phosphatidylglycerophosphate (dioctadecanoyl, n-C18:0) [periplasm] | several | - | WP_072743974.1 or WP_072745110.1 | -
PIt7ipp: Phosphate transport in via three Na+ symporter (periplasm) | 3 Sodium [periplasm] + Phosphate [periplasm] -> 3 Sodium [cytosol] + Phosphate [cytosol] | several | - | WP_072743861.1 | -
PPA_1pp: Inorganic diphosphatase (one proton translocation) (periplasm) | H2O [cytosol] + Diphosphate [cytosol] -> 2 Phosphate [cytosol] + H+ [periplasm] | several | 3.6.1.1 | WP_072744133.1 | -
PROGLYabcpp: L-Prolinylglycine (Pro-Gly) transport via ABC system (periplasm) | ATP [cytosol] + H2O [cytosol] + L-Prolinylglycine [periplasm] -> ADP [cytosol] + H+ [cytosol] + Phosphate [cytosol] + L-Prolinylglycine [cytosol] | several | - | (WP_072743693.1 and WP_072743695.1 and WP_072743828.1 and WP_072744760.1 and WP_072744761.1) or (WP_072743695.1 and WP_072743698.1 and WP_072744758.1 and WP_072744760.1 and WP_072744762.1) or (WP_072743695.1 and WP_072743828.1 and WP_072744758.1 and WP_072744760.1 and WP_072744761.1) | -
PTRCabcpp: Putrescine transport via ABC system (periplasm) | ATP [cytosol] + H2O [cytosol] + Putrescine [periplasm] -> ADP [cytosol] + H+ [cytosol] + Phosphate [cytosol] + Putrescine [cytosol] | several | 3.6.3.31 | WP_072742819.1 | -
PYDAMtpp: Pyridoxamine import | Pyridoxamine [periplasm] -> Pyridoxamine [cytosol] | several | - | - | -
SALCHS4abcpp: Salmochelin S4 transport via ABC system periplasm | ATP [cytosol] + H2O [cytosol] + Salmochelin-S4 [cytosol] -> ADP [cytosol] + H+ [cytosol] + Phosphate [cytosol] + Salmochelin-S4 [periplasm] | several | - | WP_084604202.1 | -
SKMt2pp: Shikimate transport in via proton symport (periplasm) | H+ [periplasm] + Shikimate [periplasm] -> H+ [cytosol] + Shikimate [cytosol] | several | - | - | -
VALabcpp: L-valine transport via ABC system (periplasm) | ATP [cytosol] + H2O [cytosol] + L-Valine [periplasm] -> ADP [cytosol] + H+ [cytosol] + Phosphate [cytosol] + L-Valine [cytosol] | several | - | WP_072743798.1 and WP_072743799.1 and WP_072743800.1 and WP_072743801.1 and WP_072743802.1 | -
DARBt2rpp: D-arabinose transport via proton symport (periplasm) | H+ [periplasm] + D Arabinose [periplasm] -> H+ [cytosol] + D Arabinose [cytosol] | several | - | - | -
DARBt3ipp: D-arabinose transport via proton antiport (periplasm) | H+ [periplasm] + D Arabinose [cytosol] -> H+ [cytosol] + D Arabinose [periplasm] | several | - | WP_072744867.1 | -
GTHRDabc2pp: Glutathione export via ABC system (cytoplasm to periplasm) | ATP [cytosol] + Reduced glutathione [cytosol] + H2O [cytosol] -> ADP [cytosol] + H+ [cytosol] + Phosphate [cytosol] + Reduced glutathione [periplasm] | several | - | WP_072744128.1 | -
GTHRDabcpp: Reduced glutathione via ABC system (periplasm) | ATP [cytosol] + H2O [cytosol] + Reduced glutathione [periplasm] -> ADP [cytosol] + Reduced glutathione [cytosol] + H+ [cytosol] + Phosphate [cytosol] | several | - | WP_072743874.1 and WP_072744760.1 and WP_072744761.1 and WP_072744762.1 | -

Genes: WP_072743470.1, WP_072742761.1, WP_072745046.1, WP_072743693.1, WP_072743695.1, WP_072743828.1, WP_072744760.1, WP_072744761.1, WP_072743698.1, WP_072744758.1, WP_072744762.1, WP_072743884.1, WP_072745060.1, WP_072745061.1, WP_072744867.1, WP_072743360.1, WP_084604202.1, WP_072743589.1, WP_072743591.1, WP_072743817.1, WP_072744275.1, WP_072744010.1, WP_072744128.1, WP_072743874.1, WP_072743798.1, WP_072743799.1, WP_072743800.1, WP_072743801.1, WP_072743802.1, WP_072742543.1, WP_072743974.1, WP_072745110.1, WP_072743861.1, WP_072744133.1, WP_072742819.1